UDP-alpha-D-glucuronate biosynthesis in Acetatifactor muris

Class: Nucleotide-sugar biosynthesis. Proteins placed by automatic annotation (unreviewed entries).

Sub-pathway: UDP-alpha-D-glucuronate from UDP-alpha-D-glucose
Step 1 of 1: UDP-glucose 6-dehydrogenase (EC 1.1.1.22). Genes: ugd (AMURIS_05560, A0A2K4ZR21)
  UDP-alpha-D-glucose + 2 NAD(+) + H2O = UDP-alpha-D-glucuronate + 2 NADH + 3 H(+) [RHEA:23596]
